Malonyl-CoA biosynthesis in Antarctobacter heliothermus

Class: Lipid metabolism. Proteins placed by automatic annotation (unreviewed entries).

Sub-pathway: malonyl-CoA from acetyl-CoA
Step 1 of 1: biotin carboxylase (EC 6.3.4.14). Genes: accC (ANTHELSMS3_02253, A0A222E4Q0)
  N(6)-biotinyl-L-lysyl-[protein] + hydrogencarbonate + ATP = N(6)-carboxybiotinyl-L-lysyl-[protein] + ADP + phosphate + H(+) [RHEA:13501]
Step 1 of 1: acetyl-CoA carboxytransferase (EC 2.1.3.15). Genes: accA (ANTHELSMS3_00284, A0A222DYH3), accD (ANTHELSMS3_01240, A0A222E1W4)
  N(6)-carboxybiotinyl-L-lysyl-[protein] + acetyl-CoA = N(6)-biotinyl-L-lysyl-[protein] + malonyl-CoA [RHEA:54728]
